Gorai.007G040600 targets
Gossypium raimondii, PlantRegMap

Method: promoter scan with the factor's binding motif, no further support

Genes with the motif in their promoter (1160):
Gorai.001G010300, Gorai.001G010900, Gorai.001G013000, Gorai.001G018800, Gorai.001G020800, Gorai.001G027900, Gorai.001G032900, Gorai.001G033700, Gorai.001G034500, Gorai.001G036300, Gorai.001G037800, Gorai.001G038700, Gorai.001G039500, Gorai.001G043100, Gorai.001G051400, Gorai.001G052700, Gorai.001G055000, Gorai.001G056500, Gorai.001G059800, Gorai.001G061700, Gorai.001G071800, Gorai.001G072000, Gorai.001G072200, Gorai.001G074100, Gorai.001G076300,
Gorai.001G080400, Gorai.001G080500, Gorai.001G083600, Gorai.001G084200, Gorai.001G085300, Gorai.001G087100, Gorai.001G090200, Gorai.001G095600, Gorai.001G097100, Gorai.001G098700, Gorai.001G101800, Gorai.001G106800, Gorai.001G109000, Gorai.001G112500, Gorai.001G116600, Gorai.001G116900, Gorai.001G119300, Gorai.001G122300, Gorai.001G129300, Gorai.001G130300, Gorai.001G136600, Gorai.001G137900, Gorai.001G142200, Gorai.001G146200, Gorai.001G148100,
Gorai.001G149800, Gorai.001G156700, Gorai.001G156900, Gorai.001G157000, Gorai.001G157400, Gorai.001G158500, Gorai.001G162500, Gorai.001G163300, Gorai.001G168900, Gorai.001G175400, Gorai.001G184600, Gorai.001G185500, Gorai.001G188100, Gorai.001G196500, Gorai.001G200600, Gorai.001G206300, Gorai.001G218300, Gorai.001G228300, Gorai.001G229400, Gorai.001G231200, Gorai.001G242800, Gorai.001G243300, Gorai.001G246700, Gorai.001G249600, Gorai.001G263400,
Gorai.001G272000, Gorai.002G008700, Gorai.002G010000, Gorai.002G011800, Gorai.002G014700, Gorai.002G027600, Gorai.002G028900, Gorai.002G030200, Gorai.002G031300, Gorai.002G032500, Gorai.002G033200, Gorai.002G034900, Gorai.002G035300, Gorai.002G051000, Gorai.002G052400, Gorai.002G052500, Gorai.002G059900, Gorai.002G069000, Gorai.002G071500, Gorai.002G073700, Gorai.002G073800, Gorai.002G074200, Gorai.002G081100, Gorai.002G082300, Gorai.002G083100,
Gorai.002G083600, Gorai.002G083700, Gorai.002G089600, Gorai.002G100800, Gorai.002G102900, Gorai.002G105900, Gorai.002G106100, Gorai.002G112000, Gorai.002G118600, Gorai.002G119100, Gorai.002G120800, Gorai.002G125500, Gorai.002G126000, Gorai.002G126200, Gorai.002G126300, Gorai.002G126600, Gorai.002G126800, Gorai.002G132800, Gorai.002G137000, Gorai.002G137900, Gorai.002G140100, Gorai.002G148400, Gorai.002G156300, Gorai.002G158100, Gorai.002G160000,
Gorai.002G162200, Gorai.002G162800, Gorai.002G164900, Gorai.002G173200, Gorai.002G175700, Gorai.002G186200, Gorai.002G187900, Gorai.002G194600, Gorai.002G201900, Gorai.002G205800, Gorai.002G212600, Gorai.002G213600, Gorai.002G217900, Gorai.002G227400, Gorai.002G235100, Gorai.002G238600, Gorai.002G239500, Gorai.002G246500, Gorai.002G248300, Gorai.002G248800, Gorai.002G252000, Gorai.002G255600, Gorai.002G263400, Gorai.002G267200, Gorai.003G003900,
Gorai.003G008300, Gorai.003G008400, Gorai.003G009400, Gorai.003G012600, Gorai.003G013500, Gorai.003G014800, Gorai.003G015500, Gorai.003G016200, Gorai.003G018100, Gorai.003G021000, Gorai.003G022900, Gorai.003G023500, Gorai.003G025400, Gorai.003G026300, Gorai.003G028900, Gorai.003G034000, Gorai.003G035800, Gorai.003G036700, Gorai.003G038100, Gorai.003G038300, Gorai.003G046300, Gorai.003G047600, Gorai.003G053200, Gorai.003G071800, Gorai.003G075200,
Gorai.003G083700, Gorai.003G087500, Gorai.003G093300, Gorai.003G094400, Gorai.003G098000, Gorai.003G098100, Gorai.003G103100, Gorai.003G107300, Gorai.003G108100, Gorai.003G109200, Gorai.003G109600, Gorai.003G110200, Gorai.003G113300, Gorai.003G113500, Gorai.003G113800, Gorai.003G117500, Gorai.003G120300, Gorai.003G120500, Gorai.003G128500, Gorai.003G129400, Gorai.003G136500, Gorai.003G139200, Gorai.003G149100, Gorai.003G149400, Gorai.003G155600,
Gorai.003G162100, Gorai.003G162400, Gorai.003G164900, Gorai.003G169500, Gorai.003G176000, Gorai.003G182600, Gorai.003G184200, Gorai.003G185000, Gorai.003G186500, Gorai.004G001300, Gorai.004G006200, Gorai.004G008400, Gorai.004G010300, Gorai.004G018200, Gorai.004G020900, Gorai.004G021100, Gorai.004G022100, Gorai.004G030300, Gorai.004G037100, Gorai.004G044000, Gorai.004G046700, Gorai.004G048200, Gorai.004G048800, Gorai.004G049400, Gorai.004G053500,
Gorai.004G058500, Gorai.004G065600, Gorai.004G068200, Gorai.004G076500, Gorai.004G079500, Gorai.004G081100, Gorai.004G084300, Gorai.004G085000, Gorai.004G086200, Gorai.004G086500, Gorai.004G086900, Gorai.004G090500, Gorai.004G098000, Gorai.004G101000, Gorai.004G102700, Gorai.004G103900, Gorai.004G106800, Gorai.004G107400, Gorai.004G107700, Gorai.004G114100, Gorai.004G115200, Gorai.004G117400, Gorai.004G118400, Gorai.004G119700, Gorai.004G120000,
Gorai.004G121400, Gorai.004G123800, Gorai.004G124400, Gorai.004G125000, Gorai.004G132700, Gorai.004G135700, Gorai.004G145700, Gorai.004G147400, Gorai.004G147500, Gorai.004G150900, Gorai.004G156300, Gorai.004G156500, Gorai.004G157300, Gorai.004G158600, Gorai.004G159400, Gorai.004G159900, Gorai.004G161700, Gorai.004G166100, Gorai.004G166300, Gorai.004G175500, Gorai.004G177600, Gorai.004G180000, Gorai.004G186400, Gorai.004G187300, Gorai.004G189200,
Gorai.004G191100, Gorai.004G194200, Gorai.004G197000, Gorai.004G197800, Gorai.004G203900, Gorai.004G207600, Gorai.004G207700, Gorai.004G209200, Gorai.004G209300, Gorai.004G211600, Gorai.004G216800, Gorai.004G222200, Gorai.004G222400, Gorai.004G222600, Gorai.004G228400, Gorai.004G229100, Gorai.004G231200, Gorai.004G233500, Gorai.004G234300, Gorai.004G239500, Gorai.004G244900, Gorai.004G248500, Gorai.004G248600, Gorai.004G249300, Gorai.004G250100,
Gorai.004G253600, Gorai.004G263700, Gorai.004G263800, Gorai.004G266700, Gorai.004G270000, Gorai.004G275600, Gorai.004G278200, Gorai.004G278400, Gorai.004G279200, Gorai.004G282900, Gorai.004G283000, Gorai.004G285200, Gorai.004G286800, Gorai.004G289800, Gorai.004G290500, Gorai.005G009100, Gorai.005G016400, Gorai.005G028300, Gorai.005G033500, Gorai.005G035100, Gorai.005G040100, Gorai.005G048200, Gorai.005G053900, Gorai.005G057000, Gorai.005G061300,
Gorai.005G061500, Gorai.005G068800, Gorai.005G069500, Gorai.005G086900, Gorai.005G087000, Gorai.005G088200, Gorai.005G088800, Gorai.005G089300, Gorai.005G089400, Gorai.005G091700, Gorai.005G093500, Gorai.005G095500, Gorai.005G099800, Gorai.005G101000, Gorai.005G101100, Gorai.005G101400, Gorai.005G101600, Gorai.005G107400, Gorai.005G110800, Gorai.005G111900, Gorai.005G118600, Gorai.005G125000, Gorai.005G126700, Gorai.005G128200, Gorai.005G128700,
Gorai.005G133100, Gorai.005G134300, Gorai.005G138100, Gorai.005G139500, Gorai.005G142300, Gorai.005G151200, Gorai.005G154300, Gorai.005G155100, Gorai.005G159200, Gorai.005G161000, Gorai.005G166500, Gorai.005G170600, Gorai.005G172100, Gorai.005G173800, Gorai.005G175700, Gorai.005G178700, Gorai.005G181100, Gorai.005G183200, Gorai.005G184900, Gorai.005G185400, Gorai.005G186200, Gorai.005G188000, Gorai.005G189300, Gorai.005G207500, Gorai.005G207800,
Gorai.005G209100, Gorai.005G215800, Gorai.005G218000, Gorai.005G220700, Gorai.005G228400, Gorai.005G229100, Gorai.005G229500, Gorai.005G230800, Gorai.005G231300, Gorai.005G234200, Gorai.005G235400, Gorai.005G238000, Gorai.005G243200, Gorai.005G245600, Gorai.005G247000, Gorai.005G247800, Gorai.005G255800, Gorai.005G259500, Gorai.005G262300, Gorai.005G263300, Gorai.005G267200, Gorai.005G267700, Gorai.005G267800, Gorai.005G268000, Gorai.006G001500,
Gorai.006G008800, Gorai.006G009700, Gorai.006G010400, Gorai.006G021400, Gorai.006G033800, Gorai.006G036900, Gorai.006G038900, Gorai.006G039600, Gorai.006G041200, Gorai.006G042800, Gorai.006G046800, Gorai.006G053000, Gorai.006G065500, Gorai.006G070500, Gorai.006G075500, Gorai.006G113700, Gorai.006G115300, Gorai.006G116300, Gorai.006G116600, Gorai.006G119100, Gorai.006G120300, Gorai.006G129000, Gorai.006G129500, Gorai.006G137000, Gorai.006G140400,
Gorai.006G140500, Gorai.006G142200, Gorai.006G149300, Gorai.006G154900, Gorai.006G156200, Gorai.006G157500, Gorai.006G158300, Gorai.006G158400, Gorai.006G158500, Gorai.006G172000, Gorai.006G175200, Gorai.006G175400, Gorai.006G176200, Gorai.006G177800, Gorai.006G187600, Gorai.006G190300, Gorai.006G193400, Gorai.006G194500, Gorai.006G201600, Gorai.006G202200, Gorai.006G203000, Gorai.006G207400, Gorai.006G208300, Gorai.006G209700, Gorai.006G209900,
Gorai.006G211600, Gorai.006G214800, Gorai.006G215400, Gorai.006G217400, Gorai.006G219800, Gorai.006G230900, Gorai.006G231300, Gorai.006G242300, Gorai.006G242600, Gorai.006G248000, Gorai.006G248700, Gorai.006G249800, Gorai.006G250100, Gorai.006G254700, Gorai.006G255600, Gorai.006G261300, Gorai.006G273500, Gorai.007G001400, Gorai.007G002700, Gorai.007G003100, Gorai.007G003200, Gorai.007G005400, Gorai.007G005900, Gorai.007G006500, Gorai.007G006700,
Gorai.007G009800, Gorai.007G010100, Gorai.007G011800, Gorai.007G016800, Gorai.007G021400, Gorai.007G021600, Gorai.007G022800, Gorai.007G027100, Gorai.007G029600, Gorai.007G029800, Gorai.007G030300, Gorai.007G033000, Gorai.007G035300, Gorai.007G036700, Gorai.007G038600, Gorai.007G039800, Gorai.007G042200, Gorai.007G043700, Gorai.007G047400, Gorai.007G053000, Gorai.007G055900, Gorai.007G056900, Gorai.007G064500, Gorai.007G065000, Gorai.007G065400,
Gorai.007G069000, Gorai.007G078000, Gorai.007G082400, Gorai.007G082800, Gorai.007G087000, Gorai.007G091600, Gorai.007G092300, Gorai.007G093900, Gorai.007G099100, Gorai.007G099500, Gorai.007G100800, Gorai.007G103700, Gorai.007G104800, Gorai.007G104900, Gorai.007G105700, Gorai.007G106300, Gorai.007G106400, Gorai.007G109800, Gorai.007G113900, Gorai.007G114100, Gorai.007G117000, Gorai.007G118000, Gorai.007G120900, Gorai.007G124500, Gorai.007G128200,
Gorai.007G134000, Gorai.007G135100, Gorai.007G137500, Gorai.007G140000, Gorai.007G141900, Gorai.007G142300, Gorai.007G143800, Gorai.007G149100, Gorai.007G149700, Gorai.007G151700, Gorai.007G152500, Gorai.007G156700, Gorai.007G158900, Gorai.007G160100, Gorai.007G165100, Gorai.007G165600, Gorai.007G166100, Gorai.007G166300, Gorai.007G173300, Gorai.007G176800, Gorai.007G178400, Gorai.007G182200, Gorai.007G188800, Gorai.007G189000, Gorai.007G193600,
Gorai.007G196500, Gorai.007G198100, Gorai.007G199400, Gorai.007G206900, Gorai.007G207200, Gorai.007G207500, Gorai.007G208000, Gorai.007G210300, Gorai.007G213900, Gorai.007G214800, Gorai.007G215700, Gorai.007G216300, Gorai.007G216500, Gorai.007G219000, Gorai.007G219500, Gorai.007G220700, Gorai.007G228500, Gorai.007G228600, Gorai.007G233400, Gorai.007G233600, Gorai.007G239400, Gorai.007G241600, Gorai.007G257000, Gorai.007G259700, Gorai.007G275800,
Gorai.007G279600, Gorai.007G286000, Gorai.007G291200, Gorai.007G293200, Gorai.007G294000, Gorai.007G299700, Gorai.007G300900, Gorai.007G303900, Gorai.007G309600, Gorai.007G311800, Gorai.007G314200, Gorai.007G314400, Gorai.007G314800, Gorai.007G321600, Gorai.007G322500, Gorai.007G335200, Gorai.007G336800, Gorai.007G341000, Gorai.007G342200, Gorai.007G342800, Gorai.007G344500, Gorai.007G352400, Gorai.007G362300, Gorai.007G364000, Gorai.007G371500,
Gorai.007G375000, Gorai.007G375800, Gorai.007G378300, Gorai.008G003200, Gorai.008G006600, Gorai.008G007000, Gorai.008G010100, Gorai.008G010400, Gorai.008G011000, Gorai.008G011500, Gorai.008G012800, Gorai.008G013000, Gorai.008G013800, Gorai.008G014100, Gorai.008G014600, Gorai.008G018500, Gorai.008G018600, Gorai.008G021400, Gorai.008G021900, Gorai.008G022000, Gorai.008G022400, Gorai.008G022500, Gorai.008G029100, Gorai.008G030800, Gorai.008G032900,
Gorai.008G034100, Gorai.008G034600, Gorai.008G043900, Gorai.008G044200, Gorai.008G045300, Gorai.008G046900, Gorai.008G047700, Gorai.008G052800, Gorai.008G060100, Gorai.008G065400, Gorai.008G066900, Gorai.008G067400, Gorai.008G070200, Gorai.008G073200, Gorai.008G075200, Gorai.008G076100, Gorai.008G083100, Gorai.008G084000, Gorai.008G090400, Gorai.008G090900, Gorai.008G091700, Gorai.008G106300, Gorai.008G107200, Gorai.008G107300, Gorai.008G107900,
Gorai.008G114900, Gorai.008G115300, Gorai.008G115900, Gorai.008G117100, Gorai.008G118100, Gorai.008G123800, Gorai.008G127200, Gorai.008G136400, Gorai.008G136500, Gorai.008G138900, Gorai.008G139100, Gorai.008G150200, Gorai.008G152500, Gorai.008G153600, Gorai.008G154100, Gorai.008G160000, Gorai.008G161200, Gorai.008G162100, Gorai.008G167100, Gorai.008G174100, Gorai.008G174400, Gorai.008G176300, Gorai.008G176700, Gorai.008G178000, Gorai.008G179300,
Gorai.008G179900, Gorai.008G185500, Gorai.008G191600, Gorai.008G192300, Gorai.008G192400, Gorai.008G194700, Gorai.008G197400, Gorai.008G198200, Gorai.008G198400, Gorai.008G199800, Gorai.008G200200, Gorai.008G202800, Gorai.008G206400, Gorai.008G208800, Gorai.008G208900, Gorai.008G210100, Gorai.008G210300, Gorai.008G210600, Gorai.008G213000, Gorai.008G213100, Gorai.008G216700, Gorai.008G218900, Gorai.008G221900, Gorai.008G224700, Gorai.008G226700,
Gorai.008G230000, Gorai.008G233900, Gorai.008G236800, Gorai.008G241800, Gorai.008G242000, Gorai.008G242200, Gorai.008G242700, Gorai.008G242900, Gorai.008G243100, Gorai.008G243600, Gorai.008G243900, Gorai.008G247300, Gorai.008G252300, Gorai.008G253200, Gorai.008G256300, Gorai.008G256800, Gorai.008G263000, Gorai.008G264600, Gorai.008G264900, Gorai.008G269800, Gorai.008G273000, Gorai.008G280000, Gorai.008G280400, Gorai.008G280500, Gorai.008G280700,
Gorai.008G281100, Gorai.008G281800, Gorai.008G282700, Gorai.008G283000, Gorai.008G283500, Gorai.008G284000, Gorai.008G284600, Gorai.008G286200, Gorai.008G287300, Gorai.008G294400, Gorai.008G295200, Gorai.008G298600, Gorai.009G000900, Gorai.009G003700, Gorai.009G006600, Gorai.009G011700, Gorai.009G012400, Gorai.009G015200, Gorai.009G022400, Gorai.009G025300, Gorai.009G026000, Gorai.009G027300, Gorai.009G030000, Gorai.009G031400, Gorai.009G032300,
Gorai.009G032600, Gorai.009G037000, Gorai.009G037500, Gorai.009G040300, Gorai.009G047700, Gorai.009G053400, Gorai.009G056100, Gorai.009G057000, Gorai.009G059000, Gorai.009G059100, Gorai.009G062300, Gorai.009G064500, Gorai.009G067500, Gorai.009G069500, Gorai.009G070300, Gorai.009G073100, Gorai.009G088800, Gorai.009G092000, Gorai.009G094600, Gorai.009G096200, Gorai.009G097700, Gorai.009G098300, Gorai.009G100700, Gorai.009G100800, Gorai.009G101400,
Gorai.009G125300, Gorai.009G127700, Gorai.009G128200, Gorai.009G129100, Gorai.009G132200, Gorai.009G132500, Gorai.009G132600, Gorai.009G135400, Gorai.009G136000, Gorai.009G137000, Gorai.009G143300, Gorai.009G145800, Gorai.009G149300, Gorai.009G154600, Gorai.009G168000, Gorai.009G169100, Gorai.009G170700, Gorai.009G173900, Gorai.009G174500, Gorai.009G179300, Gorai.009G179500, Gorai.009G181600, Gorai.009G183500, Gorai.009G185100, Gorai.009G186200,
Gorai.009G187000, Gorai.009G187100, Gorai.009G193800, Gorai.009G198300, Gorai.009G201800, Gorai.009G208700, Gorai.009G210600, Gorai.009G212300, Gorai.009G213800, Gorai.009G215600, Gorai.009G217300, Gorai.009G218400, Gorai.009G219600, Gorai.009G222200, Gorai.009G222600, Gorai.009G224000, Gorai.009G224100, Gorai.009G226500, Gorai.009G228300, Gorai.009G229400, Gorai.009G239200, Gorai.009G242600, Gorai.009G244300, Gorai.009G246000, Gorai.009G246300,
Gorai.009G246400, Gorai.009G253100, Gorai.009G254900, Gorai.009G268600, Gorai.009G274700, Gorai.009G275200, Gorai.009G277500, Gorai.009G280300, Gorai.009G281300, Gorai.009G288800, Gorai.009G290600, Gorai.009G293700, Gorai.009G294700, Gorai.009G296800, Gorai.009G296900, Gorai.009G299100, Gorai.009G304200, Gorai.009G305900, Gorai.009G307300, Gorai.009G316300, Gorai.009G318800, Gorai.009G319000, Gorai.009G324100, Gorai.009G329200, Gorai.009G331300,
Gorai.009G332400, Gorai.009G337000, Gorai.009G339300, Gorai.009G348200, Gorai.009G351700, Gorai.009G352200, Gorai.009G354800, Gorai.009G361400, Gorai.009G366400, Gorai.009G366800, Gorai.009G377600, Gorai.009G384500, Gorai.009G391700, Gorai.009G396200, Gorai.009G404800, Gorai.009G405400, Gorai.009G406800, Gorai.009G410100, Gorai.009G412800, Gorai.009G413900, Gorai.009G417300, Gorai.009G421400, Gorai.009G427300, Gorai.009G433100, Gorai.009G433200,
Gorai.009G435000, Gorai.009G438300, Gorai.009G442600, Gorai.009G455600, Gorai.009G455700, Gorai.010G002900, Gorai.010G007200, Gorai.010G007500, Gorai.010G008900, Gorai.010G023100, Gorai.010G025700, Gorai.010G028600, Gorai.010G030800, Gorai.010G034800, Gorai.010G044900, Gorai.010G046600, Gorai.010G048700, Gorai.010G051100, Gorai.010G051900, Gorai.010G056300, Gorai.010G057000, Gorai.010G057600, Gorai.010G057900, Gorai.010G058000, Gorai.010G063200,
Gorai.010G077100, Gorai.010G077600, Gorai.010G077900, Gorai.010G080700, Gorai.010G082300, Gorai.010G084600, Gorai.010G086500, Gorai.010G088900, Gorai.010G091100, Gorai.010G091700, Gorai.010G094900, Gorai.010G099300, Gorai.010G099400, Gorai.010G101100, Gorai.010G110600, Gorai.010G113800, Gorai.010G117700, Gorai.010G118100, Gorai.010G131300, Gorai.010G131900, Gorai.010G132000, Gorai.010G141500, Gorai.010G147500, Gorai.010G152100, Gorai.010G152200,
Gorai.010G155400, Gorai.010G160200, Gorai.010G168300, Gorai.010G168400, Gorai.010G175200, Gorai.010G176700, Gorai.010G178300, Gorai.010G179700, Gorai.010G182900, Gorai.010G186300, Gorai.010G189300, Gorai.010G194300, Gorai.010G194700, Gorai.010G199800, Gorai.010G202900, Gorai.010G203600, Gorai.010G212100, Gorai.010G215200, Gorai.010G221400, Gorai.010G224000, Gorai.010G228400, Gorai.010G235900, Gorai.010G238500, Gorai.010G240700, Gorai.010G243000,
Gorai.010G248600, Gorai.010G250700, Gorai.010G252200, Gorai.010G253200, Gorai.011G001000, Gorai.011G002400, Gorai.011G005500, Gorai.011G008200, Gorai.011G009500, Gorai.011G009900, Gorai.011G010400, Gorai.011G012900, Gorai.011G015100, Gorai.011G015400, Gorai.011G023000, Gorai.011G028000, Gorai.011G029300, Gorai.011G029600, Gorai.011G032400, Gorai.011G034500, Gorai.011G036300, Gorai.011G041300, Gorai.011G043200, Gorai.011G052500, Gorai.011G053200,
Gorai.011G056400, Gorai.011G071600, Gorai.011G072400, Gorai.011G075200, Gorai.011G077500, Gorai.011G081500, Gorai.011G081900, Gorai.011G084400, Gorai.011G086100, Gorai.011G087700, Gorai.011G092600, Gorai.011G107800, Gorai.011G108300, Gorai.011G112400, Gorai.011G114200, Gorai.011G116400, Gorai.011G120300, Gorai.011G122400, Gorai.011G126100, Gorai.011G131100, Gorai.011G138000, Gorai.011G151100, Gorai.011G161200, Gorai.011G162800, Gorai.011G170300,
Gorai.011G174000, Gorai.011G182100, Gorai.011G183400, Gorai.011G185700, Gorai.011G188100, Gorai.011G193700, Gorai.011G200100, Gorai.011G200300, Gorai.011G201000, Gorai.011G206600, Gorai.011G207400, Gorai.011G209800, Gorai.011G210600, Gorai.011G221800, Gorai.011G227000, Gorai.011G235500, Gorai.011G235900, Gorai.011G246000, Gorai.011G249000, Gorai.011G253800, Gorai.011G255700, Gorai.011G256100, Gorai.011G262300, Gorai.011G263300, Gorai.011G264700,
Gorai.011G274300, Gorai.011G277800, Gorai.011G290900, Gorai.011G294700, Gorai.011G295400, Gorai.012G003400, Gorai.012G005500, Gorai.012G013600, Gorai.012G014700, Gorai.012G017700, Gorai.012G020400, Gorai.012G023400, Gorai.012G028800, Gorai.012G037600, Gorai.012G039000, Gorai.012G044800, Gorai.012G046800, Gorai.012G055100, Gorai.012G061900, Gorai.012G063800, Gorai.012G065400, Gorai.012G067200, Gorai.012G072200, Gorai.012G073000, Gorai.012G076400,
Gorai.012G083500, Gorai.012G083700, Gorai.012G085100, Gorai.012G088300, Gorai.012G089500, Gorai.012G089700, Gorai.012G090800, Gorai.012G092600, Gorai.012G096200, Gorai.012G098700, Gorai.012G100400, Gorai.012G104900, Gorai.012G106600, Gorai.012G107000, Gorai.012G107100, Gorai.012G110700, Gorai.012G111400, Gorai.012G113300, Gorai.012G114400, Gorai.012G116800, Gorai.012G117900, Gorai.012G121500, Gorai.012G123200, Gorai.012G123500, Gorai.012G136500,
Gorai.012G137900, Gorai.012G141800, Gorai.012G142300, Gorai.012G145100, Gorai.012G149100, Gorai.012G154800, Gorai.012G161300, Gorai.012G166200, Gorai.012G174200, Gorai.012G174500, Gorai.012G175300, Gorai.012G180900, Gorai.012G184100, Gorai.013G001800, Gorai.013G017500, Gorai.013G022100, Gorai.013G023000, Gorai.013G023400, Gorai.013G023900, Gorai.013G024400, Gorai.013G025000, Gorai.013G025900, Gorai.013G030700, Gorai.013G036800, Gorai.013G037500,
Gorai.013G040100, Gorai.013G040500, Gorai.013G045200, Gorai.013G061000, Gorai.013G064000, Gorai.013G066700, Gorai.013G067100, Gorai.013G071300, Gorai.013G076300, Gorai.013G087200, Gorai.013G088700, Gorai.013G089500, Gorai.013G107600, Gorai.013G119100, Gorai.013G119300, Gorai.013G120100, Gorai.013G121100, Gorai.013G121800, Gorai.013G123500, Gorai.013G126300, Gorai.013G129200, Gorai.013G132700, Gorai.013G139600, Gorai.013G160900, Gorai.013G162400,
Gorai.013G167100, Gorai.013G171400, Gorai.013G176100, Gorai.013G181800, Gorai.013G186300, Gorai.013G187000, Gorai.013G187900, Gorai.013G196300, Gorai.013G200300, Gorai.013G205400, Gorai.013G205700, Gorai.013G205900, Gorai.013G213100, Gorai.013G216700, Gorai.013G218100, Gorai.013G219500, Gorai.013G223800, Gorai.013G223900, Gorai.013G225800, Gorai.013G228200, Gorai.013G229400, Gorai.013G229900, Gorai.013G234200, Gorai.013G234500, Gorai.013G242300,
Gorai.013G250200, Gorai.013G251300, Gorai.013G253400, Gorai.013G259500, Gorai.013G260900, Gorai.013G266600, Gorai.013G269000, Gorai.N000500, Gorai.N021800, Gorai.N023500
